Pathway: One carbon pool by folate - Calditerrivibrio nitroreducens
KEGG pathway cni00670
Organism: Calditerrivibrio nitroreducens (Prokaryotes > Bacteria > Deferribacterota > Calditerrivibrio)
Genes are placed on KEGG's reference pathway by orthology. The organism may not use every step.
Class: Metabolism > Metabolism of cofactors and vitamins

C1-unit interconversion, prokaryotes (module M00140, partly present)
Step 1: Tetrahydrofolate <=> 5,10-Methylenetetrahydrofolate. 5,10-Methylenetetrahydrofolate + Glycine + H2O <=> Tetrahydrofolate + L-Serine (R00945, EC 2.1.2.1). Catalysed by glycine hydroxymethyltransferase: Calni_0592.
Step 2: 5,10-Methylenetetrahydrofolate <=> 5,10-Methenyltetrahydrofolate. 5,10-Methylenetetrahydrofolate + NADP+ <=> 5,10-Methenyltetrahydrofolate + NADPH (R01220, EC 1.5.1.5). Catalysed by methylenetetrahydrofolate dehydrogenase (NADP+) / methenyltetrahydrofolate cyclohydrolase: 5 (Calni_0007).
Step 3: 5,10-Methenyltetrahydrofolate <=> 10-Formyltetrahydrofolate. 5,10-Methenyltetrahydrofolate + H2O <=> 10-Formyltetrahydrofolate + H+ (R01655, EC 3.5.4.9). Catalysed by methylenetetrahydrofolate dehydrogenase (NADP+) / methenyltetrahydrofolate cyclohydrolase: 5.
Step 4: 10-Formyltetrahydrofolate <=> Tetrahydrofolate. Reaction R00943. No gene is listed for this step.

Methionine degradation (module M00035, partly present)
Step 1: L-Methionine => S-Adenosyl-L-methionine. Orthophosphate + Diphosphate + S-Adenosyl-L-methionine <=> ATP + L-Methionine + H2O (R00177, EC 2.5.1.6). Catalysed by S-adenosylmethionine synthetase: Calni_0876.
Step 2: S-Adenosyl-L-methionine => S-Adenosyl-L-homocysteine. Reaction R04858. No gene is listed for this step.
Step 3: S-Adenosyl-L-homocysteine => L-Homocysteine. S-Adenosyl-L-homocysteine + H2O <=> Adenosine + L-Homocysteine (R00192, EC 3.13.2.1). Catalysed by adenosylhomocysteinase: Calni_0569.
Step 4: L-Serine + L-Homocysteine => L-Cystathionine. Reaction R01290. No gene is listed for this step.

Further reactions
- 5-Methyltetrahydrofolate <=> Tetrahydrofolate. 5-Methyltetrahydrofolate + L-Homocysteine <=> Tetrahydrofolate + L-Methionine (R00946, EC 2.1.1.13). Catalysed by 5-methyltetrahydrofolate--homocysteine methyltransferase: Calni_0247.
- 5,10-Methylenetetrahydrofolate <=> Tetrahydrofolate. 5,10-Methylenetetrahydrofolate + dUMP + NADPH + H+ <=> Tetrahydrofolate + dTMP + NADP+ (R06613, EC 2.1.1.148). Catalysed by thymidylate synthase (FAD): Calni_0294.
- 5,10-Methylenetetrahydrofolate => 5-Methyltetrahydrofolate. 5-Methyltetrahydrofolate + NAD+ <=> 5,10-Methylenetetrahydrofolate + NADH + H+ (R07168, EC 1.5.1.54). Catalysed by methylenetetrahydrofolate reductase (NADH): Calni_1364.
- Folinic acid => 5,10-Methenyltetrahydrofolate. ATP + Folinic acid + H+ <=> ADP + Orthophosphate + 5,10-Methenyltetrahydrofolate (R02301, EC 6.3.3.2). Catalysed by 5-formyltetrahydrofolate cyclo-ligase: Calni_0333.
- 5,10-Methenyltetrahydrofolate => Tetrahydrofolate. 5'-Phosphoribosylglycinamide + 5,10-Methenyltetrahydrofolate + H2O <=> 5'-Phosphoribosyl-N-formylglycinamide + Tetrahydrofolate (R04326, EC 2.1.2.2). Catalysed by phosphoribosylglycinamide formyltransferase 1: Calni_0660.
- 10-Formyltetrahydrofolate <=> Tetrahydrofolate. 10-Formyltetrahydrofolate + 5'-Phosphoribosylglycinamide <=> Tetrahydrofolate + 5'-Phosphoribosyl-N-formylglycinamide (R04325, EC 2.1.2.2). Catalysed by phosphoribosylglycinamide formyltransferase 1: Calni_0660.
- 10-Formyltetrahydrofolate <=> Tetrahydrofolate. 10-Formyltetrahydrofolate + 1-(5'-Phosphoribosyl)-5-amino-4-imidazolecarboxamide <=> Tetrahydrofolate + 1-(5'-Phosphoribosyl)-5-formamido-4-imidazolecarboxamide (R04560, EC 2.1.2.3). Catalysed by phosphoribosylaminoimidazolecarboxamide formyltransferase / IMP cyclohydrolase: IMP cyclohydrolase (Calni_1080).

Other genes on the map
- Calni_0875: pyridine nucleotide-disulfide oxidoreductase dimerization region [K00382; EC 1.8.1.4]
